CDP-diacylglycerol biosynthesis in Hymenobacter oligotrophus

Class: Phospholipid metabolism. Proteins placed by automatic annotation (unreviewed entries).

Sub-pathway: CDP-diacylglycerol from sn-glycerol 3-phosphate
Step 3 of 3: phosphatidate cytidylyltransferase (EC 2.7.7.41). Genes: D3Y59_14090 (A0A3B7RBJ5)
  a 1,2-diacyl-sn-glycero-3-phosphate + CTP + H(+) = a CDP-1,2-diacyl-sn-glycerol + diphosphate [RHEA:16229]
